Metabolism of xenobiotics by cytochrome P450 - Gavia stellata (red-throated loon)
KEGG pathway gste00980
Organism: Gavia stellata (red-throated loon) (Eukaryotes > Animals > Birds > other Neoaves)
Derived from the reference map by orthology, which does not show that the pathway is active here.
Only part of this genome's gene assignments is listed here.
Class: Metabolism > Xenobiotics biodegradation and metabolism

## Reactions
- (1R,2S)-Naphthalene 1,2-oxide => (1R)-Hydroxy-(2R)-glutathionyl-1,2-dihydronaphthalene. (1R,2S)-Naphthalene 1,2-oxide + Glutathione <=> (1R)-Hydroxy-(2R)-glutathionyl-1,2-dihydronaphthalene (R07002, EC 2.5.1.18). Catalysed by glutathione S-transferase: 104251232, GSTT2B (104251860), 104251981, 104252083, MGST2 (104252353), GSTO1 (104254409), MGST1 (104255796), 104257626, GSTT4 (104257902), MGST3 (104259205); prostaglandin-H2 D-isomerase / glutathione transferase: HPGDS (104259109); glutathione S-transferase kappa 1: GSTK1 (104251274).
- (1R,2S)-Naphthalene 1,2-oxide => 1,2-Dihydronaphthalene-1,2-diol. (1R,2S)-Naphthalene 1,2-oxide + H2O <=> 1,2-Dihydronaphthalene-1,2-diol (R07013, EC 3.3.2.9). Catalysed by microsomal epoxide hydrolase: EPHX1 (104259295).
- (1S,2R)-Naphthalene 1,2-oxide => (1R)-Glutathionyl-(2R)-hydroxy-1,2-dihydronaphthalene. (1S,2R)-Naphthalene 1,2-oxide + Glutathione <=> (1R)-Glutathionyl-(2R)-hydroxy-1,2-dihydronaphthalene (R07003, EC 2.5.1.18). Catalysed by glutathione S-transferase: 104251232, GSTT2B, 104251981, 104252083, MGST2, GSTO1, MGST1, 104257626, GSTT4, MGST3; prostaglandin-H2 D-isomerase / glutathione transferase: HPGDS; glutathione S-transferase kappa 1: GSTK1.
- (1S,2R)-Naphthalene 1,2-oxide => (1S)-Hydroxy-(2S)-glutathionyl-1,2-dihydronaphthalene. (1S,2R)-Naphthalene 1,2-oxide + Glutathione <=> (1S)-Hydroxy-(2S)-glutathionyl-1,2-dihydronaphthalene (R07004, EC 2.5.1.18). Catalysed by glutathione S-transferase: 104251232, GSTT2B, 104251981, 104252083, MGST2, GSTO1, MGST1, 104257626, GSTT4, MGST3; prostaglandin-H2 D-isomerase / glutathione transferase: HPGDS; glutathione S-transferase kappa 1: GSTK1.
- (1S,2R)-Naphthalene 1,2-oxide => 1,2-Dihydronaphthalene-1,2-diol. (1S,2R)-Naphthalene 1,2-oxide + H2O <=> 1,2-Dihydronaphthalene-1,2-diol (R07014, EC 3.3.2.9). Catalysed by microsomal epoxide hydrolase: EPHX1.
- 1-Nitronaphthalene-7,8-oxide => 1-Nitro-7-hydroxy-8-glutathionyl-7,8-dihydronaphthalene. 1-Nitronaphthalene-7,8-oxide + Glutathione <=> 1-Nitro-7-hydroxy-8-glutathionyl-7,8-dihydronaphthalene (R07023, EC 2.5.1.18). Catalysed by glutathione S-transferase: 104251232, GSTT2B, 104251981, 104252083, MGST2, GSTO1, MGST1, 104257626, GSTT4, MGST3; prostaglandin-H2 D-isomerase / glutathione transferase: HPGDS; glutathione S-transferase kappa 1: GSTK1.
- 1-Nitronaphthalene-7,8-oxide => 1-Nitro-7-glutathionyl-8-hydroxy-7,8-dihydronaphthalene. 1-Nitronaphthalene-7,8-oxide + Glutathione <=> 1-Nitro-7-glutathionyl-8-hydroxy-7,8-dihydronaphthalene (R07024, EC 2.5.1.18). Catalysed by glutathione S-transferase: 104251232, GSTT2B, 104251981, 104252083, MGST2, GSTO1, MGST1, 104257626, GSTT4, MGST3; prostaglandin-H2 D-isomerase / glutathione transferase: HPGDS; glutathione S-transferase kappa 1: GSTK1.
- 1-Nitronaphthalene-5,6-oxide => 1-Nitro-5-hydroxy-6-glutathionyl-5,6-dihydronaphthalene. 1-Nitronaphthalene-5,6-oxide + Glutathione <=> 1-Nitro-5-hydroxy-6-glutathionyl-5,6-dihydronaphthalene (R07025, EC 2.5.1.18). Catalysed by glutathione S-transferase: 104251232, GSTT2B, 104251981, 104252083, MGST2, GSTO1, MGST1, 104257626, GSTT4, MGST3; prostaglandin-H2 D-isomerase / glutathione transferase: HPGDS; glutathione S-transferase kappa 1: GSTK1.
- 1-Nitronaphthalene-5,6-oxide => 1-Nitro-5-glutathionyl-6-hydroxy-5,6-dihydronaphthalene. 1-Nitronaphthalene-5,6-oxide + Glutathione <=> 1-Nitro-5-glutathionyl-6-hydroxy-5,6-dihydronaphthalene (R07026, EC 2.5.1.18). Catalysed by glutathione S-transferase: 104251232, GSTT2B, 104251981, 104252083, MGST2, GSTO1, MGST1, 104257626, GSTT4, MGST3; prostaglandin-H2 D-isomerase / glutathione transferase: HPGDS; glutathione S-transferase kappa 1: GSTK1.
- 1-Nitronaphthalene-5,6-oxide => 1-Nitro-5,6-dihydroxy-dihydronaphthalene. 1-Nitronaphthalene-5,6-oxide + H2O <=> 1-Nitro-5,6-dihydroxy-dihydronaphthalene (R07027, EC 3.3.2.9). Catalysed by microsomal epoxide hydrolase: EPHX1.
- Bromobenzene-3,4-oxide => 3,4-Dihydro-3-hydroxy-4-S-glutathionyl bromobenzene. Bromobenzene-3,4-oxide + Glutathione <=> 3,4-Dihydro-3-hydroxy-4-S-glutathionyl bromobenzene (R07069, EC 2.5.1.18). Catalysed by glutathione S-transferase: 104251232, GSTT2B, 104251981, 104252083, MGST2, GSTO1, MGST1, 104257626, GSTT4, MGST3; prostaglandin-H2 D-isomerase / glutathione transferase: HPGDS; glutathione S-transferase kappa 1: GSTK1.
- Bromobenzene-3,4-oxide => Bromobenzene-3,4-dihydrodiol. Bromobenzene-3,4-oxide + H2O <=> Bromobenzene-3,4-dihydrodiol (R07071, EC 3.3.2.9). Catalysed by microsomal epoxide hydrolase: EPHX1.
- Bromobenzene-2,3-oxide => 2,3-Dihydro-2-S-glutathionyl-3-hydroxy bromobenzene. Bromobenzene-2,3-oxide + Glutathione <=> 2,3-Dihydro-2-S-glutathionyl-3-hydroxy bromobenzene (R07070, EC 2.5.1.18). Catalysed by glutathione S-transferase: 104251232, GSTT2B, 104251981, 104252083, MGST2, GSTO1, MGST1, 104257626, GSTT4, MGST3; prostaglandin-H2 D-isomerase / glutathione transferase: HPGDS; glutathione S-transferase kappa 1: GSTK1.
- Bromobenzene-2,3-oxide => Bromobenzene-2,3-dihydrodiol. Bromobenzene-2,3-oxide + H2O <=> Bromobenzene-2,3-dihydrodiol (R07072, EC 3.3.2.9). Catalysed by microsomal epoxide hydrolase: EPHX1.
- Benzo[a]pyrene-7,8-oxide => Benzo[a]pyrene-7,8-dihydrodiol. Benzo[a]pyrene-7,8-oxide + H2O <=> Benzo[a]pyrene-7,8-dihydrodiol (R07082, EC 3.3.2.9). Catalysed by microsomal epoxide hydrolase: EPHX1.
- Benzo[a]pyrene-7,8-dihydrodiol => 7,8-Dihydro-7-hydroxy-8-S-glutathionyl-benzo[a]pyrene. Benzo[a]pyrene-7,8-dihydrodiol + Glutathione <=> 7,8-Dihydro-7-hydroxy-8-S-glutathionyl-benzo[a]pyrene + H2O (R07084, EC 2.5.1.18). Catalysed by glutathione S-transferase: 104251232, GSTT2B, 104251981, 104252083, MGST2, GSTO1, MGST1, 104257626, GSTT4, MGST3; prostaglandin-H2 D-isomerase / glutathione transferase: HPGDS; glutathione S-transferase kappa 1: GSTK1.
- Benzo[a]pyrene-4,5-oxide => 4,5-Dihydro-4-hydroxy-5-S-glutathionyl-benzo[a]pyrene. Benzo[a]pyrene-4,5-oxide + Glutathione <=> 4,5-Dihydro-4-hydroxy-5-S-glutathionyl-benzo[a]pyrene (R07083, EC 2.5.1.18). Catalysed by glutathione S-transferase: 104251232, GSTT2B, 104251981, 104252083, MGST2, GSTO1, MGST1, 104257626, GSTT4, MGST3; prostaglandin-H2 D-isomerase / glutathione transferase: HPGDS; glutathione S-transferase kappa 1: GSTK1.
- 2,2-Dichloroacetaldehyde => S-(2,2-Dichloro-1-hydroxy)ethyl glutathione. 2,2-Dichloroacetaldehyde + Glutathione <=> S-(2,2-Dichloro-1-hydroxy)ethyl glutathione (R07091, EC 2.5.1.18). Catalysed by glutathione S-transferase: 104251232, GSTT2B, 104251981, 104252083, MGST2, GSTO1, MGST1, 104257626, GSTT4, MGST3; prostaglandin-H2 D-isomerase / glutathione transferase: HPGDS; glutathione S-transferase kappa 1: GSTK1.
- 1,1-Dichloroethylene epoxide => 2-(S-Glutathionyl)acetyl chloride. 1,1-Dichloroethylene epoxide + Glutathione <=> 2-(S-Glutathionyl)acetyl chloride + Hydrochloric acid (R07092, EC 2.5.1.18). Catalysed by glutathione S-transferase: 104251232, GSTT2B, 104251981, 104252083, MGST2, GSTO1, MGST1, 104257626, GSTT4, MGST3; prostaglandin-H2 D-isomerase / glutathione transferase: HPGDS; glutathione S-transferase kappa 1: GSTK1.
- 2-(S-Glutathionyl)acetyl chloride => 2-(S-Glutathionyl)acetyl glutathione. 2-(S-Glutathionyl)acetyl chloride + Glutathione <=> 2-(S-Glutathionyl)acetyl glutathione + Hydrochloric acid (R07094, EC 2.5.1.18). Catalysed by glutathione S-transferase: 104251232, GSTT2B, 104251981, 104252083, MGST2, GSTO1, MGST1, 104257626, GSTT4, MGST3; prostaglandin-H2 D-isomerase / glutathione transferase: HPGDS; glutathione S-transferase kappa 1: GSTK1.
- Chloroacetyl chloride => S-(2-Chloroacetyl)glutathione. Chloroacetyl chloride + Glutathione <=> S-(2-Chloroacetyl)glutathione + Hydrochloric acid (R07093, EC 2.5.1.18). Catalysed by glutathione S-transferase: 104251232, GSTT2B, 104251981, 104252083, MGST2, GSTO1, MGST1, 104257626, GSTT4, MGST3; prostaglandin-H2 D-isomerase / glutathione transferase: HPGDS; glutathione S-transferase kappa 1: GSTK1.
- Chloral hydrate => Trichloroethanol. Chloral hydrate + NADH + H+ <=> Trichloroethanol + NAD+ + H2O (R07105, EC 1.1.1.1). Catalysed by S-(hydroxymethyl)glutathione dehydrogenase / alcohol dehydrogenase: ADH5 (104254530).
- Trichloroethanol <=> Trichloroethanol glucuronide. Trichloroethanol + UDP-glucuronate <=> Trichloroethanol glucuronide + UDP (R07106, EC 2.4.1.17). Catalysed by glucuronosyltransferase: UGT2A2 (104254026), 104255797, 104255802.
- Trichloroethene => S-(1,2-Dichlorovinyl)glutathione. Trichloroethene + Glutathione <=> S-(1,2-Dichlorovinyl)glutathione + Hydrochloric acid (R07100, EC 2.5.1.18). Catalysed by glutathione S-transferase: 104251232, GSTT2B, 104251981, 104252083, MGST2, GSTO1, MGST1, 104257626, GSTT4, MGST3; prostaglandin-H2 D-isomerase / glutathione transferase: HPGDS; glutathione S-transferase kappa 1: GSTK1.
- 2-Bromoacetaldehyde => S-(Formylmethyl)glutathione. 2-Bromoacetaldehyde + Glutathione <=> S-(Formylmethyl)glutathione + Hydrobromic acid (R07116, EC 2.5.1.18). Catalysed by glutathione S-transferase: 104251232, GSTT2B, 104251981, 104252083, MGST2, GSTO1, MGST1, 104257626, GSTT4, MGST3; prostaglandin-H2 D-isomerase / glutathione transferase: HPGDS; glutathione S-transferase kappa 1: GSTK1.
- 1,2-Dibromoethane => Glutathione episulfonium ion. 1,2-Dibromoethane + Glutathione + H+ <=> Glutathione episulfonium ion + 2 Hydrobromic acid (R07113, EC 2.5.1.18). Catalysed by glutathione S-transferase: 104251232, GSTT2B, 104251981, 104252083, MGST2, GSTO1, MGST1, 104257626, GSTT4, MGST3; prostaglandin-H2 D-isomerase / glutathione transferase: HPGDS; glutathione S-transferase kappa 1: GSTK1.
- Aflatoxin B1-exo-8,9-epoxide => Aflatoxin B1exo-8,9-epoxide-GSH. Aflatoxin B1-exo-8,9-epoxide + Glutathione <=> Aflatoxin B1exo-8,9-epoxide-GSH (R09409, EC 2.5.1.18). Catalysed by glutathione S-transferase: 104251232, GSTT2B, 104251981, 104252083, MGST2, GSTO1, MGST1, 104257626, GSTT4, MGST3; prostaglandin-H2 D-isomerase / glutathione transferase: HPGDS; glutathione S-transferase kappa 1: GSTK1.
- Aflatoxin B1-exo-8,9-epoxide => Aflatoxin B1 diol. Aflatoxin B1-exo-8,9-epoxide + H2O <=> Aflatoxin B1 diol (R09410, EC 3.3.2.9). Catalysed by microsomal epoxide hydrolase: EPHX1.
- Aflatoxin B1 dialdehyde <=> 1,2,3,4-Tetrahydro-alpha,7-dihydroxy-beta-(hydroxymethyl)-9-methoxy-3,4-dioxocyclopenta[c][1]benzopyran-6-propanal (R09412). Catalysed by aflatoxin B1 aldehyde reductase: AKR7A2 (104258575).
- 1,2,3,4-Tetrahydro-alpha,7-dihydroxy-beta-(hydroxymethyl)-9-methoxy-3,4-dioxocyclopenta[c][1]benzopyran-6-propanal <=> 6-[2,3-Dihydroxy-1-(hydroxymethyl)propyl]-1,2-dihydro-7-hydroxy-9-methoxy-cyclopenta[c][1]benzopyran-3,4-dione (R09414). Catalysed by aflatoxin B1 aldehyde reductase: AKR7A2.
- Aflatoxin B1 dialdehyde <=> alpha-(1,2-Dihydroxyethyl)-1,2,3,4-tetrahydro-7-hydroxy-9-methoxy-3,4-dioxocyclopenta[c][1]benzopyran-6-acetaldehyde (R09413). Catalysed by aflatoxin B1 aldehyde reductase: AKR7A2.
- alpha-(1,2-Dihydroxyethyl)-1,2,3,4-tetrahydro-7-hydroxy-9-methoxy-3,4-dioxocyclopenta[c][1]benzopyran-6-acetaldehyde <=> 6-[2,3-Dihydroxy-1-(hydroxymethyl)propyl]-1,2-dihydro-7-hydroxy-9-methoxy-cyclopenta[c][1]benzopyran-3,4-dione (R09415). Catalysed by aflatoxin B1 aldehyde reductase: AKR7A2.
- 1a,11b-Dihydro-4,9-dimethylbenz[a]anthra[3,4-b]oxirene => trans-3,4-Dihydro-3,4-dihydroxy-7,12-dimethylbenz[a]anthracene. 1a,11b-Dihydro-4,9-dimethylbenz[a]anthra[3,4-b]oxirene + H2O <=> trans-3,4-Dihydro-3,4-dihydroxy-7,12-dimethylbenz[a]anthracene (R09417, EC 3.3.2.9). Catalysed by microsomal epoxide hydrolase: EPHX1.
- 4-(N-Nitrosomethylamino)-1-(3-pyridyl)-1-butanone => 4-(Methylnitrosamino)-1-(3-pyridyl)-1-butanol. 4-(N-Nitrosomethylamino)-1-(3-pyridyl)-1-butanone + NADPH + H+ <=> 4-(Methylnitrosamino)-1-(3-pyridyl)-1-butanol + NADP+ (R09420, EC 1.1.1.146, 1.1.1.184). Catalysed by carbonyl reductase 1: CBR1 (104251167); corticosteroid 11-beta-dehydrogenase isozyme 1: HSD11B1L (104251994), 104257947, 104263420.
- Links 4-(Methylnitrosamino)-1-(3-pyridyl)-1-butanol and 4-(Methylnitrosamino)-1-(3-pyridyl)-1-butanol glucuronide. 4-(Methylnitrosamino)-1-(3-pyridyl)-1-butanol + UDP-glucuronate <=> 4-(Methylnitrosamino)-1-(3-pyridyl)-1-butanol glucuronide + UDP (R09426, EC 2.4.1.17). Catalysed by glucuronosyltransferase: UGT2A2, 104255797, 104255802.
- Links 4-(Methylnitrosamino)-1-(3-pyridyl)-1-butanol and NNAL-N-glucuronide. 4-(Methylnitrosamino)-1-(3-pyridyl)-1-butanol + UDP-glucuronate <=> NNAL-N-glucuronide + UDP (R09427, EC 2.4.1.17). Catalysed by glucuronosyltransferase: UGT2A2, 104255797, 104255802.
- 7,12-Dimethylbenz[a]anthracene 5,6-oxide => trans-5,6-Dihydro-5,6-dihydroxy-7,12-dimethylbenz[a]anthracene. 7,12-Dimethylbenz[a]anthracene 5,6-oxide + H2O <=> trans-5,6-Dihydro-5,6-dihydroxy-7,12-dimethylbenz[a]anthracene (R09443, EC 3.3.2.9). Catalysed by microsomal epoxide hydrolase: EPHX1.
